Histidine biosynthesis in Arsenicicoccus oral taxon 190 F0371

Genome GCF_001189535.1 (Actinomycetota); 10 of 11 orthologous groups present.

- PrsA, Phosphoribosylpyrophosphate synthetase (COG0462; EC 2.7.6.1): ADJ73_RS00590 (WP_050346644.1, 330 aa), ADJ73_RS14390 (WP_050348840.1, 327 aa)
  D-ribose 5-phosphate + ATP = 5-phospho-alpha-D-ribose 1-diphosphate + AMP + H(+)
- HisG, ATP phosphoribosyltransferase (COG0040; EC 2.4.2.17): ADJ73_RS11270 (WP_050348341.1, 292 aa)
  1-(5-phospho-beta-D-ribosyl)-ATP + diphosphate = 5-phospho-alpha-D-ribose 1-diphosphate + ATP
- HisI2, Phosphoribosyl-ATP pyrophosphohydrolase (COG0140; EC 3.6.1.31): ADJ73_RS11265 (WP_050348340.1, 87 aa)
  1-(5-phospho-beta-D-ribosyl)-ATP + H2O = 1-(5-phospho-beta-D-ribosyl)-5'-AMP + diphosphate + H(+)
- HisI1, Phosphoribosyl-AMP cyclohydrolase (COG0139; EC 3.5.4.19): ADJ73_RS11325 (WP_082176943.1, 126 aa)
  1-(5-phospho-beta-D-ribosyl)-5'-AMP + H2O = 1-(5-phospho-beta-D-ribosyl)-5-[(5-phospho-beta-D-ribosylamino)methylideneamino]imidazole-4-carboxamide
- HisA, Phosphoribosylformimino-5-aminoimidazole carboxamide ribonucleotide (ProFAR) isomerase (COG0106; EC 5.3.1.16): ADJ73_RS10790 (WP_050348268.1, 245 aa)
  1-(5-phospho-beta-D-ribosyl)-5-[(5-phospho-beta-D-ribosylamino)methylideneamino]imidazole-4-carboxamide = 5-[(5-phospho-1-deoxy-D-ribulos-1-ylimino)methylamino]-1-(5-phospho-beta-D-ribosyl)imidazole-4-carboxamide
- HisF, Imidazole glycerol-phosphate, synthase subunit (COG0107; EC 4.3.2.10): ADJ73_RS11310 (WP_050348348.1, 257 aa)
  5-[(5-phospho-1-deoxy-D-ribulos-1-ylimino)methylamino]-1-(5-phospho-beta-D-ribosyl)imidazole-4-carboxamide + L-glutamine = D-erythro-1-(imidazol-4-yl)glycerol 3-phosphate + 5-amino-1-(5-phospho-beta-D-ribosyl)imidazole-4-carboxamide + L-glutamate + H(+)
- HisH, Imidazole glycerol-phosphate synthase, glutamine amidotransferase subunit (COG0118; EC 4.3.2.10): ADJ73_RS10780 (WP_050348266.1, 215 aa)
  5-[(5-phospho-1-deoxy-D-ribulos-1-ylimino)methylamino]-1-(5-phospho-beta-D-ribosyl)imidazole-4-carboxamide + L-glutamine = D-erythro-1-(imidazol-4-yl)glycerol 3-phosphate + 5-amino-1-(5-phospho-beta-D-ribosyl)imidazole-4-carboxamide + L-glutamate + H(+)
- HisB2, Imidazole glycerol-phosphate dehydratase (COG0131; EC 4.2.1.19): ADJ73_RS10770 (WP_050348264.1, 208 aa)
  D-erythro-1-(imidazol-4-yl)glycerol 3-phosphate = 3-(imidazol-4-yl)-2-oxopropyl phosphate + H2O
- HIS2, Histidinol phosphatase, PHP family (COG1387; EC 3.1.3.15): ADJ73_RS01650 (WP_082176665.1, 365 aa), ADJ73_RS01895 (WP_050346858.1, 578 aa), ADJ73_RS14975 (WP_050348932.1, 576 aa)
  L-histidinol phosphate + H2O = L-histidinol + phosphate
- HisD, Histidinol dehydrogenase (COG0141; EC 1.1.1.23): ADJ73_RS10760 (WP_050348262.1, 455 aa)
  L-histidinol + 2 NAD(+) + H2O = L-histidine + 2 NADH + 3 H(+)
Not found in this genome: HisB1/GmhB (COG0241)
